Organism: Beta vulgaris
Source: MapMan bin assignment (PLAZA 5.0)

Genes assigned to this bin (5):
EL10Ac6g13910, EL10Ac6g15629, EL10Ac6g15719, EL10Ac7g16331, EL10Ac8g19513

MapMan bin: Protein homeostasis > ubiquitin-proteasome system > ubiquitin-fold protein deconjugation > ubiquitin deconjugation > OTU deubiquitinase activities > deubiquitinase (OTU6-12)
Identifier: 19.2.3.1.2.5
Parent bin: Protein homeostasis > ubiquitin-proteasome system > ubiquitin-fold protein deconjugation > ubiquitin deconjugation > OTU deubiquitinase activities
